Ubiquinone and other terpenoid-quinone biosynthesis in unclassified Clostridiales 5 (metagenomic species pangenome msp_0319)
Subsystem of Gut microbiome atlas model msp_0319, a genome-scale metabolic model of unclassified Clostridiales 5 (metagenomic species pangenome msp_0319). It holds 9 reactions.
The model file names no subsystems; reactions are grouped by the subsystem or pathway that their identifiers have in BiGG, VMH, KEGG or MetaCyc, so a group may be only a fragment of its pathway.

1. L-Tyrosine:2-oxoglutarate aminotransferase, EC 2.6.1.1, 2.6.1.1, 2.6.1.9, 2.6.1.5, 2.6.1.57, 2.6.1.9
   2-Oxoglutarate + L-Tyrosine ⇌ L-Glutamate + p-hydroxyphenylpyruvate  (cytosol)

2. rxn03397, EC 2.1.1.-
   S-Adenosyl-L-methionine + 2-Octaprenyl-6-methoxy-1,4-benzoquinone → S-Adenosyl-homocysteine + H+ + 2-Octaprenyl-3-methyl-6-methoxy-1,4-benzoquinone  (cytosol)

3. rxn04674, EC 2.1.1.-
   S-Adenosyl-L-methionine + Demethylphylloquinone → S-Adenosyl-homocysteine + H+ + Vitamin K1  (cytosol)

4. S-adenosyl-L-methionine:gamma-tocopherol 5-O-methyltransferase, EC 2.1.1.95
   S-Adenosyl-L-methionine + gamma-Tocopherol → S-Adenosyl-homocysteine + H+ + Vitamin E  (cytosol)

5. s-adenosylmethione:2-demethylmenaquinol methyltransferase, EC 2.1.1.-
   S-Adenosyl-L-methionine + H+ + 2dmmq7 → S-Adenosyl-homocysteine + mql7  (cytosol)

6. rxn07332, EC 2.1.1.-, 2.1.1.295
   S-Adenosyl-L-methionine + 2-Methyl-6-phytylquinol → S-Adenosyl-homocysteine + H+ + 2,3-Dimethyl-5-phytylquinol  (cytosol)

7. rxn07335, EC 2.1.1.95
   S-Adenosyl-L-methionine + delta-Tocopherol → S-Adenosyl-homocysteine + H+ + beta-Tocopherol  (cytosol)

8. 2-succinyl-5-enolpyruvyl-6-hydroxy-3-cyclohexene-1-carboxylate, EC 2.2.1.9
   2-Oxoglutarate + H+ + Isochorismate → CO2 + 2-Succinyl-5-enolpyruvyl-6-hydroxy-3-cyclohexene-1-carboxylate  (cytosol)

9. 2-succinyl-6-hydroxy-2,4-cyclohexadiene-1-carboxylate synthase, EC 4.2.99.20
   2-Succinyl-5-enolpyruvyl-6-hydroxy-3-cyclohexene-1-carboxylate → Pyruvate + SHCHC  (cytosol)